# Glyoxylate and dicarboxylate metabolism - Neoundibacterium piscinae
KEGG pathway upi00630
Organism: Neoundibacterium piscinae (Prokaryotes > Bacteria > Betaproteobacteria > Neoundibacterium)
Derived from the reference map by orthology, which does not show that the pathway is active here.
Class: Metabolism > Carbohydrate metabolism

Glyoxylate cycle (module M00012, complete in this genome):
Step 1: Acetyl-CoA + Oxaloacetate <=> Citrate. Citrate + CoA <=> Acetyl-CoA + H2O + Oxaloacetate (R00351, EC 2.3.3.1, 2.3.3.5). Catalysed by citrate synthase: gltA (EJG51_001810); 2-methylcitrate synthase: prpC (EJG51_007030).
Step 2: Citrate <=> cis-Aconitate. Citrate <=> cis-Aconitate + H2O (R01325, EC 4.2.1.3). Catalysed by aconitate hydratase 2 / 2-methylisocitrate dehydratase: acnB (EJG51_010855).
Step 3: cis-Aconitate <=> Isocitrate. Isocitrate <=> cis-Aconitate + H2O (R01900, EC 4.2.1.3). Catalysed by aconitate hydratase 2 / 2-methylisocitrate dehydratase: acnB.
Step 4: Isocitrate => Glyoxylate. Isocitrate <=> Succinate + Glyoxylate (R00479, EC 4.1.3.1). Catalysed by isocitrate/methylisocitrate lyase: aceA (EJG51_001345), EJG51_010930.
Step 5: Acetyl-CoA + Glyoxylate <=> (S)-Malate. (S)-Malate + CoA <=> Acetyl-CoA + H2O + Glyoxylate (R00472, EC 2.3.3.9). Catalysed by malate synthase: EJG51_000550.
Step 6: (S)-Malate <=> Oxaloacetate. (S)-Malate + NAD+ <=> Oxaloacetate + NADH + H+ (R00342, EC 1.1.1.37). Catalysed by malate dehydrogenase: EJG51_001775.

Further reactions:
  Acetyl-CoA => Acetoacetyl-CoA. 2 Acetyl-CoA <=> CoA + Acetoacetyl-CoA (R00238, EC 2.3.1.9). Catalysed by acetyl-CoA C-acetyltransferase: EJG51_011430, EJG51_011575, EJG51_013740.
  Acetoacetyl-CoA => (R)-3-Hydroxybutanoyl-CoA. (R)-3-Hydroxybutanoyl-CoA + NADP+ <=> Acetoacetyl-CoA + NADPH + H+ (R01977, EC 1.1.1.36). Catalysed by acetoacetyl-CoA reductase: phbB (EJG51_000125), EJG51_004460.
  2-Phosphoglycolate => Glycolate. 2-Phosphoglycolate + H2O <=> Glycolate + Orthophosphate (R01334, EC 3.1.3.18). Catalysed by phosphoglycolate phosphatase: EJG51_002090, EJG51_014950.
  Glycolate + Oxygen <=> Glyoxylate + Hydrogen peroxide (R00475, EC 1.1.3.15). Catalysed by glycolate dehydrogenase FAD-linked subunit: EJG51_009215; glycolate dehydrogenase FAD-binding subunit: glcE (EJG51_009210).
  Glyoxylate + L-Glutamate => 2-Oxoglutarate + Glycine. Glycine + 2-Oxoglutarate <=> Glyoxylate + L-Glutamate (R00372, EC 2.6.1.-). Catalysed by 2-aminoadipate transaminase: EJG51_006770.
  Glyoxylate => Glycine. L-Alanine + Glyoxylate <=> Pyruvate + Glycine (R00369, EC 2.6.1.-). Catalysed by 2-aminoadipate transaminase: EJG51_006770.
  Hydroxypyruvate => D-Glycerate. D-Glycerate + NAD+ <=> Hydroxypyruvate + NADH + H+ (R01388, EC 1.1.1.81). Catalysed by glyoxylate/hydroxypyruvate/2-ketogluconate reductase: EJG51_003775; glyoxylate/hydroxypyruvate reductase: EJG51_011365.
  Hydroxypyruvate => D-Glycerate. D-Glycerate + NADP+ <=> Hydroxypyruvate + NADPH + H+ (R01392, EC 1.1.1.79, 1.1.1.81). Catalysed by glyoxylate/hydroxypyruvate/2-ketogluconate reductase: EJG51_003775; glyoxylate/hydroxypyruvate reductase: EJG51_011365.
  Glycine => Ammonia. Glycine + Tetrahydrofolate + NAD+ <=> 5,10-Methylenetetrahydrofolate + Ammonia + CO2 + NADH + H+ (R01221, EC 1.4.1.27). Catalysed by dihydrolipoyl dehydrogenase: lpdA (EJG51_001830), lpdA (EJG51_005185); glycine cleavage system H protein: gcvH (EJG51_007125).
  Formate <=> CO2. Formate + NAD+ <=> H+ + CO2 + NADH (R00519, EC 1.17.1.9). Catalysed by formate dehydrogenase major subunit: fdhF (EJG51_008175), EJG51_016755; formate dehydrogenase iron-sulfur subunit: EJG51_016760; formate dehydrogenase subunit gamma: EJG51_016770; formate dehydrogenase beta subunit: EJG51_008170.
  Glycolate <=> Glyoxylate. Glycolate + NADP+ <=> Glyoxylate + NADPH + H+ (R00465, EC 1.1.1.79). Catalysed by glyoxylate/hydroxypyruvate/2-ketogluconate reductase: EJG51_003775; glyoxylate/hydroxypyruvate reductase: EJG51_011365.
  Glycolate => Glyoxylate. Glycolate + Acceptor <=> Glyoxylate + Reduced acceptor (R00476, EC 1.1.99.14). Catalysed by glycolate dehydrogenase FAD-linked subunit: EJG51_009215; glycolate dehydrogenase FAD-binding subunit: glcE.
  L-Glutamate => L-Glutamine. ATP + L-Glutamate + Ammonia <=> ADP + Orthophosphate + L-Glutamine (R00253, EC 6.3.1.2). Catalysed by glutamine synthetase: EJG51_002310, glnT (EJG51_002320), EJG51_002365, EJG51_003090, EJG51_003445.
  Acetate => Acetyl-CoA. ATP + Acetate + CoA <=> AMP + Diphosphate + Acetyl-CoA (R00235, EC 6.2.1.1). Catalysed by acetyl-CoA synthetase: EJG51_002010, acs (EJG51_005790).
  4-Hydroxy-2-oxoglutarate <=> Pyruvate + Glyoxylate (R00470, EC 4.1.3.42). Catalysed by 2-dehydro-3-deoxyphosphogluconate aldolase / (4S)-4-hydroxy-2-oxoglutarate aldolase: eda (EJG51_006710).
  N-Formylderivatives => Formate. N-Formyl-L-glutamate + H2O <=> Formate + L-Glutamate (R00525, EC 3.5.1.68). Catalysed by N-formylglutamate deformylase: hutG (EJG51_014140).
  N-Formylderivatives => Formate. 10-Formyltetrahydrofolate + H2O <=> Formate + Tetrahydrofolate (R00944, EC 3.5.1.10). Catalysed by formyltetrahydrofolate deformylase: purU (EJG51_001745).
  N-Formylderivatives => Formate. L-Formylkynurenine + H2O <=> Formate + L-Kynurenine (R01959, EC 3.5.1.9). Catalysed by arylformamidase: kynB (EJG51_015665).

Modules complete in this genome:
  Glyoxylate cycle (M00012)
